Protein lipoylation via endogenous pathway in Photobacterium lutimaris

Class: Protein modification. Proteins placed by automatic annotation (unreviewed entries).

Sub-pathway: protein N(6)-(lipoyl)lysine from octanoyl-[acyl-carrier-protein]
Step 1 of 2: lipoyl(octanoyl) transferase (EC 2.3.1.181). Genes: lipB (C9I99_18510, A0A2T3IVD5)
  octanoyl-[ACP] + L-lysyl-[protein] = N(6)-octanoyl-L-lysyl-[protein] + holo-[ACP] + H(+) [RHEA:17665]
Step 2 of 2: lipoyl synthase (EC 2.8.1.8). Genes: lipA (C9I99_18505, A0A2T3IUW9)
  [[Fe-S] cluster scaffold protein carrying a second [4Fe-4S](2+) cluster] + N(6)-octanoyl-L-lysyl-[protein] + 2 oxidized [2Fe-2S]-[ferredoxin] + 2 S-adenosyl-L-methionine + 4 H(+) = [[Fe-S] cluster scaffold protein] + N(6)-[(R)-dihydrolipoyl]-L-lysyl-[protein] + 4 Fe(3+) + 2 hydrogen sulfide + 2 5'-deoxyadenosine + 2 L-methionine + 2 reduced [2Fe-2S]-[ferredoxin] [RHEA:16585]
